MapMan bin: RNA processing > organelle machinery > RNA modification > C-to-U RNA editing > PPR-type RNA editing factor activities > RNA editing factor (CLB19)
Species: Glycine max
Database: MapMan bin assignment (PLAZA 5.0)
Identifier: 16.11.3.3.4.41
Parent bin: RNA processing > organelle machinery > RNA modification > C-to-U RNA editing > PPR-type RNA editing factor activities

Genes assigned to this bin (1):
- LOC100792726 (pentatricopeptide repeat-containing protein At1g05750, chloroplastic)
